# Melanoma - Hylobates moloch (silvery gibbon)
KEGG pathway hmh05218
Organism: Hylobates moloch (silvery gibbon) (Eukaryotes > Animals > Mammals > Primates)
Genes are placed on KEGG's reference pathway by orthology. The organism may not use every step.
Class: Human Diseases > Cancer: specific types

[Interactions and regulation (reference wiring, genes placed by orthology)]
  BRAF activates MAP2K1/MAP2K2/116814342 [MAP2K2] by phosphorylation.
  MAP2K1/MAP2K2/116814342 [MAP2K2] activates MAPK1/MAPK3 by phosphorylation.
  MAPK1/MAPK3 induces expression of CCND1 and CDK4.
  EGF group (EGF, FGF1, FGF2, FGF10, FGF17, FGF5, FGF9, FGF4, FGF3, FGF18, FGF20, FGF6, FGF7, FGF22, FGF8, FGF16, FGF19, FGF21, FGF23, PDGFA, PDGFB, PDGFD, IGF1, 116463464 [PDGFC_D], 116463488 [PDGFC_D]) activates EGFR group (EGFR, FGFR1, PDGFRA, IGF1R, PDGFRB, MET).
  EGFR group activates HRAS/KRAS/NRAS.
  HRAS/KRAS/NRAS activates BRAF/RAF1/ARAF and PIK3CB group (PIK3CB, PIK3CA, PIK3CD, PIK3R1, PIK3R3, PIK3R2).
  PIK3CB group activates AKT3/AKT2/AKT1 via Phosphatidylinositol-3,4,5-trisphosphate.
  AKT3/AKT2/AKT1 inhibits BAD.
  BRAF/RAF1/ARAF activates MAP2K1/MAP2K2/116814342 [MAP2K2] by phosphorylation.
  PTEN/116484246 [PTEN] has lost its interaction with Phosphatidylinositol-3,4,5-trisphosphate.
  116458431 [CDKN2A] has lost its interaction with MDM2.
  MDM2 inhibits TP53.
  TP53 induces expression of CDKN1A.
  CDKN1A inhibits the complex of CDK4/CDK6 + CCND1.
  The complex of CDK4/CDK6 + CCND1 phosphorylates RB1.
  NRAS activates BRAF/RAF1/ARAF and PIK3CB group.
  116458431 [CDKN2A] has lost its interaction with the complex of CDK4/CDK6 + CCND1.
  TP53 has lost its interaction with CDKN1A, GADD45A/GADD45G/GADD45B, BAX, BAK1/116813623 [BAK], DDB2 and POLK.
  E2F1/E2F2/E2F3 dissociates from RB1.

[Genes]
  PIK3CB (116462105): phosphatidylinositol 4,5-bisphosphate 3-kinase catalytic subunit beta isoform isoform X1 [K00922; EC 2.7.1.153]
  PIK3CA (116481263): phosphatidylinositol 4,5-bisphosphate 3-kinase catalytic subunit alpha isoform isoform X1 [K00922; EC 2.7.1.153]
  PIK3CD (116812889): phosphatidylinositol 4,5-bisphosphate 3-kinase catalytic subunit delta isoform isoform X1 [K00922; EC 2.7.1.153]
  PTEN (116457897): phosphatidylinositol 3,4,5-trisphosphate 3-phosphatase and dual-specificity protein phosphatase PTEN isoform X2 [K01110; EC 3.1.3.16, 3.1.3.48, 3.1.3.67]
  116484246: phosphatidylinositol 3,4,5-trisphosphate 3-phosphatase and dual-specificity protein phosphatase PTEN-like [K01110; EC 3.1.3.16, 3.1.3.48, 3.1.3.67]
  CDK4 (116480850): cyclin-dependent kinase 4 [K02089; EC 2.7.11.22]
  CDK6 (116814109): cyclin-dependent kinase 6 isoform X1 [K02091; EC 2.7.11.22]
  BAD (116468949): bcl2-associated agonist of cell death [K02158]
  BAX (116478225): apoptosis regulator BAX isoform X3 [K02159]
  PIK3R1 (116462749): phosphatidylinositol 3-kinase regulatory subunit alpha isoform X1 [K02649]
  PIK3R3 (116473104): phosphatidylinositol 3-kinase regulatory subunit gamma isoform X2 [K02649]
  PIK3R2 (116478691): phosphatidylinositol 3-kinase regulatory subunit beta [K02649]
  HRAS (116466571): GTPase HRas isoform X3 [K02833]
  POLK (116462469): DNA polymerase kappa isoform X1 [K03511; EC 2.7.7.7]
  EGF (116479721): pro-epidermal growth factor isoform X1 [K04357]
  FGF10 (116456678): fibroblast growth factor 10 [K04358]
  FGF17 (116461936): fibroblast growth factor 17 isoform X1 [K04358]
  FGF5 (116466374): fibroblast growth factor 5 isoform X1 [K04358]
  FGF9 (116467157): fibroblast growth factor 9 [K04358]
  FGF4 (116468258): fibroblast growth factor 4 [K04358]
  FGF3 (116468259): fibroblast growth factor 3 [K04358]
  FGF18 (116471846): fibroblast growth factor 18 isoform X1 [K04358]
  FGF20 (116472375): fibroblast growth factor 20 [K04358]
  FGF6 (116472553): fibroblast growth factor 6 [K04358]
  FGF7 (116482647): fibroblast growth factor 7 [K04358]
  FGF22 (116483940): fibroblast growth factor 22 isoform X2 [K04358]
  FGF8 (116484687): fibroblast growth factor 8 isoform X1 [K04358]
  FGF16 (116811338): fibroblast growth factor 16 [K04358]
  PDGFA (116462932): platelet-derived growth factor subunit A isoform X1 [K04359]
  EGFR (116812436): epidermal growth factor receptor [K04361; EC 2.7.10.1]
  FGFR1 (116462129): fibroblast growth factor receptor 1 isoform X1 [K04362; EC 2.7.10.1]
  PDGFRA (116467343): platelet-derived growth factor receptor alpha [K04363; EC 2.7.10.1]
  BRAF (116814428): serine/threonine-protein kinase B-raf isoform X1 [K04365; EC 2.7.11.1]
  RAF1 (116466754): RAF proto-oncogene serine/threonine-protein kinase isoform X1 [K04366; EC 2.7.11.1]
  MAP2K1 (116482295): dual specificity mitogen-activated protein kinase kinase 1 [K04368; EC 2.7.12.2]
  MAP2K2 (116483548): dual specificity mitogen-activated protein kinase kinase 2 [K04369; EC 2.7.12.2]
  116814342: dual specificity mitogen-activated protein kinase kinase 2-like [K04369; EC 2.7.12.2]
  MAPK1 (116459126): mitogen-activated protein kinase 1 [K04371; EC 2.7.11.24]
  MAPK3 (116470222): mitogen-activated protein kinase 3 [K04371; EC 2.7.11.24]
  GADD45A (116469918): growth arrest and DNA damage-inducible protein GADD45 alpha [K04402]
  GADD45G (116475228): growth arrest and DNA damage-inducible protein GADD45 gamma [K04402]
  GADD45B (116483299): growth arrest and DNA damage-inducible protein GADD45 beta [K04402]
  TP53 (116459052): cellular tumor antigen p53 [K04451]
  AKT3 (116457903): RAC-gamma serine/threonine-protein kinase isoform X1 [K04456; EC 2.7.11.1]
  AKT2 (116480683): RAC-beta serine/threonine-protein kinase [K04456; EC 2.7.11.1]
  AKT1 (116485139): RAC-alpha serine/threonine-protein kinase isoform X1 [K04456; EC 2.7.11.1]
  CCND1 (116469117): G1/S-specific cyclin-D1 [K04503]
  IGF1R (116482110): insulin-like growth factor 1 receptor isoform X4 [K05087; EC 2.7.10.1]
  PDGFRB (116471711): platelet-derived growth factor receptor beta [K05089; EC 2.7.10.1]
  MET (116814273): hepatocyte growth factor receptor [K05099; EC 2.7.10.1]
  116463464: platelet derived growth factor C/D [K05450]
  116463488: platelet derived growth factor C/D [K05450]
  PDGFD (116476871): platelet-derived growth factor D isoform X1 [K05450]
  IGF1 (116478036): insulin-like growth factor I isoform X1 [K05459]
  CDH1 (116471429): cadherin-1 [K05689]
  RB1 (116467261): retinoblastoma-associated protein isoform X1 [K06618]
  E2F3 (116459750): transcription factor E2F3 isoform X2 [K06620]
  116458431: cyclin-dependent kinase inhibitor 2A [K06621]
  CDKN1A (116460475): cyclin-dependent kinase inhibitor 1 isoform X1 [K06625]
  MDM2 (116478988): E3 ubiquitin-protein ligase Mdm2 isoform X2 [K06643; EC 2.3.2.27]
  KRAS (116472788): GTPase KRas isoform X1 [K07827]
  NRAS (116469568): GTPase NRas [K07828]
  ARAF (116811640): serine/threonine-protein kinase A-Raf [K08845; EC 2.7.11.1]
  E2F2 (116813063): transcription factor E2F2 isoform X1 [K09389]
  MITF (116466652): microphthalmia-associated transcription factor isoform X6 [K09455]
  DDB2 (116476282): DNA damage-binding protein 2 isoform X1 [K10140]
  BAK1 (116459971): bcl-2 homologous antagonist/killer isoform X1 [K14021]
  116813623: LOW QUALITY PROTEIN: bcl-2 homologous antagonist/killer-like [K14021]
  PDGFB (116458711): platelet-derived growth factor subunit B [K17386]
  E2F1 (116461337): transcription factor E2F1 [K17454]
  FGF1 (116471654): LOW QUALITY PROTEIN: fibroblast growth factor 1 [K18496]
  FGF2 (116463600): fibroblast growth factor 2 [K18497]
  FGF23 (116472213): fibroblast growth factor 23 [K22428]
  FGF21 (116479726): fibroblast growth factor 21 [K22429]
  FGF19 (116468256): fibroblast growth factor 19 [K22603]
